Phenylacetate degradation in Streptomyces venezuelae ATCC 10712

Class: Aromatic compound metabolism. Proteins placed by automatic annotation (unreviewed entries).

Member: phenylacetate--CoA ligase (EC 6.2.1.30). Genes: SVEN_0293 (F2R5R9)
  2-phenylacetate + ATP + CoA = phenylacetyl-CoA + AMP + diphosphate [RHEA:20956]
